Arginine and proline metabolism - Corynebacterium uterequi
KEGG pathway cut00330
Organism: Corynebacterium uterequi (Prokaryotes > Bacteria > Actinomycetota > Corynebacterium)
The steps and any description are KEGG's general ones. This genome's genes are matched to them by orthology.
Class: Metabolism > Amino acid metabolism

Proline biosynthesis, glutamate => proline (module M00015, complete in this genome)
1) L-Glutamate => L-Glutamyl 5-phosphate. ATP + L-Glutamate <=> ADP + L-Glutamyl 5-phosphate (R00239, EC 2.7.2.11). Catalysed by glutamate 5-kinase: proB (CUTER_08210).
2) L-Glutamyl 5-phosphate => L-Glutamate 5-semialdehyde. L-Glutamate 5-semialdehyde + Orthophosphate + NADP+ <=> L-Glutamyl 5-phosphate + NADPH + H+ (R03313, EC 1.2.1.41). Catalysed by glutamate-5-semialdehyde dehydrogenase: proA (CUTER_08195).
3) L-Glutamate 5-semialdehyde <=> (S)-1-Pyrroline-5-carboxylate. L-Glutamate 5-semialdehyde <=> (S)-1-Pyrroline-5-carboxylate + H2O (R03314). Non-enzymatic.
4) (S)-1-Pyrroline-5-carboxylate <=> L-Proline. L-Proline + NADP+ <=> (S)-1-Pyrroline-5-carboxylate + NADPH + H+ (R01251, EC 1.5.1.2). Catalysed by pyrroline-5-carboxylate reductase: proC (CUTER_01215).

Further reactions
* S-Adenosylmethioninamine + Putrescine => Spermidine. S-Adenosylmethioninamine + Putrescine <=> 5'-Methylthioadenosine + Spermidine (R01920, EC 2.5.1.16). Catalysed by spermidine synthase: speE (CUTER_08575).
* (S)-1-Pyrroline-5-carboxylate <=> L-Proline. L-Proline + NAD+ <=> (S)-1-Pyrroline-5-carboxylate + NADH + H+ (R01248, EC 1.5.1.2). Catalysed by pyrroline-5-carboxylate reductase: proC.
* 4-Guanidinobutanamide => 4-Guanidinobutanoate. 4-Guanidinobutanamide + H2O <=> 4-Guanidinobutanoate + Ammonia (R03180, EC 3.5.1.4). Catalysed by amidase: CUTER_01710, CUTER_10665.
* L-1-Pyrroline-3-hydroxy-5-carboxylate => Hydroxyproline. Hydroxyproline + NAD+ <=> L-1-Pyrroline-3-hydroxy-5-carboxylate + NADH + H+ (R03291, EC 1.5.1.2). Catalysed by pyrroline-5-carboxylate reductase: proC.
* L-1-Pyrroline-3-hydroxy-5-carboxylate => Hydroxyproline. Hydroxyproline + NADP+ <=> L-1-Pyrroline-3-hydroxy-5-carboxylate + NADPH + H+ (R03293, EC 1.5.1.2). Catalysed by pyrroline-5-carboxylate reductase: proC.

Modules complete in this genome
* Proline biosynthesis, glutamate => proline (M00015)
